Organism: Cyclobacterium amurskyense. Proteins placed by automatic annotation (unreviewed entries).

Member: 3-deoxy-8-phosphooctulonate synthase (EC 2.5.1.55). Genes: kdsA (CA2015_0870, A0A0H4PBZ0)
  D-arabinose 5-phosphate + phosphoenolpyruvate + H2O = 3-deoxy-alpha-D-manno-2-octulosonate-8-phosphate + phosphate [RHEA:14053]

Pathway: lipopolysaccharide biosynthesis (bacterial outer membrane biogenesis) in Cyclobacterium amurskyense.
